Organism: Saccharum spontaneum
Source: MapMan bin assignment (PLAZA 5.0)

Genes assigned to this bin (5):
Sspon.06G0004330-1A, Sspon.06G0004330-2D, Sspon.06G0020880-1B, Sspon.06G0020880-1P, Sspon.06G0020880-2D

MapMan bin: Protein modification > phosphorylation > protein tyrosine phosphatase (PTP) superfamily > PTP phosphatase (LMW)
Identifier: 18.4.24.2
Parent bin: Protein modification > phosphorylation > protein tyrosine phosphatase (PTP) superfamily
